Phytohormone action > ethylene > perception and signal transduction > signal modulator (ARGOS)
Daucus carota, MapMan bin assignment (PLAZA 5.0)

Identifier: 11.5.2.4
Parent bin: Phytohormone action > ethylene > perception and signal transduction

Genes assigned to this bin (2):
- DCAR_020563
- DCAR_027488
